MapMan bin: Redox homeostasis > thiol-based redox regulation > thioredoxin activities > H-type thioredoxin
Species: Brachypodium distachyon
Database: MapMan bin assignment (PLAZA 5.0)
Identifier: 10.4.3.2
Parent bin: Redox homeostasis > thiol-based redox regulation > thioredoxin activities

Genes assigned to this bin (9):
LOC100825204, LOC100825640, LOC100825953, LOC100828640, LOC100833847, LOC100841666, LOC100843275, LOC104582621, LOC104582636
